Pathway: Pentose phosphate pathway - Gloeocapsopsis dulcis
KEGG pathway gdu00030
Organism: Gloeocapsopsis dulcis (Prokaryotes > Bacteria > Cyanobacteriota > Gloeocapsopsis)
The steps and any description are KEGG's general ones. This genome's genes are matched to them by orthology.
Class: Metabolism > Carbohydrate metabolism

The pentose phosphate pathway is a process of glucose turnover that produces NADPH as reducing equivalents and pentoses as essential parts of nucleotides. There are two different phases in the pathway. One is irreversible oxidative phase in which glucose-6P is converted to ribulose-5P by oxidative decarboxylation, and NADPH is generated. The other is reversible non-oxidative phase in which phosphorylated sugars are interconverted to generate xylulose-5P, ribulose-5P, and ribose-5P. Phosphoribosyl pyrophosphate (PRPP) formed from ribose-5P is an activated compound used in the biosynthesis of histidine and purine/pyrimidine nucleotides. This pathway map also shows the Entner-Doudoroff pathway where 6-P-gluconate is dehydrated and then cleaved into pyruvate and glyceraldehyde-3P.

Pentose phosphate pathway (Pentose phosphate cycle) (module M00004, complete in this genome)
1. beta-D-Glucose 6-phosphate => D-Glucono-1,5-lactone 6-phosphate. beta-D-Glucose 6-phosphate + NADP+ <=> D-Glucono-1,5-lactone 6-phosphate + NADPH + H+ (R02736, EC 1.1.1.363, 1.1.1.49). Catalysed by glucose-6-phosphate 1-dehydrogenase: zwf (P0S91_18255). Alternatively: beta-D-Glucose 6-phosphate + NAD+ <=> D-Glucono-1,5-lactone 6-phosphate + NADH + H+ (R10907, EC 1.1.1.363). Catalysed by glucose-6-phosphate 1-dehydrogenase: zwf.
2. D-Glucono-1,5-lactone 6-phosphate => 6-Phospho-D-gluconate. D-Glucono-1,5-lactone 6-phosphate + H2O <=> 6-Phospho-D-gluconate (R02035, EC 3.1.1.31). Catalysed by 6-phosphogluconolactonase: pgl (P0S91_18110).
3. 6-Phospho-D-gluconate => D-Ribulose 5-phosphate. 6-Phospho-D-gluconate + NADP+ <=> D-Ribulose 5-phosphate + CO2 + NADPH + H+ (R01528, EC 1.1.1.44). Catalysed by 6-phosphogluconate dehydrogenase: gndA (P0S91_16805), gndA (P0S91_17605). Alternatively: 6-Phospho-D-gluconate + NAD+ <=> D-Ribulose 5-phosphate + CO2 + NADH + H+ (R10221, EC 1.1.1.343). Catalysed by 6-phosphogluconate dehydrogenase: gndA.
4. D-Ribulose 5-phosphate <=> D-Xylulose 5-phosphate (R01529, EC 5.1.3.1). Catalysed by ribulose-phosphate 3-epimerase: rpe (P0S91_22790).
5. From the product of step 3: D-Ribulose 5-phosphate <=> D-Ribose 5-phosphate. D-Ribose 5-phosphate <=> D-Ribulose 5-phosphate (R01056, EC 5.3.1.6). Catalysed by ribose 5-phosphate isomerase A: rpiA (P0S91_25255).
6. D-Ribose 5-phosphate + D-Xylulose 5-phosphate <=> Sedoheptulose 7-phosphate + D-Glyceraldehyde 3-phosphate. Sedoheptulose 7-phosphate + D-Glyceraldehyde 3-phosphate <=> D-Ribose 5-phosphate + D-Xylulose 5-phosphate (R01641, EC 2.2.1.1). Catalysed by transketolase: tkt (P0S91_04445).
7. Sedoheptulose 7-phosphate + D-Glyceraldehyde 3-phosphate <=> D-Erythrose 4-phosphate + D-Fructose 6-phosphate (R08575, EC 2.2.1.2). Catalysed by transaldolase: tal (P0S91_18260).
8. D-Erythrose 4-phosphate + D-Xylulose 5-phosphate <=> D-Fructose 6-phosphate + D-Glyceraldehyde 3-phosphate. D-Fructose 6-phosphate + D-Glyceraldehyde 3-phosphate <=> D-Erythrose 4-phosphate + D-Xylulose 5-phosphate (R01067, EC 2.2.1.1). Catalysed by transketolase: tkt.
9. D-Fructose 6-phosphate <=> alpha-D-Glucose 6-phosphate. alpha-D-Glucose 6-phosphate <=> D-Fructose 6-phosphate (R13199, EC 5.3.1.9). Catalysed by glucose-6-phosphate isomerase: P0S91_12360.
10. alpha-D-Glucose 6-phosphate <=> beta-D-Glucose 6-phosphate (R02739, EC 5.3.1.9). Catalysed by glucose-6-phosphate isomerase: P0S91_12360.

Formaldehyde assimilation, ribulose monophosphate pathway (module M00345, partly present)
1. D-Ribulose 5-phosphate + Formaldehyde <=> D-arabino-Hex-3-ulose 6-phosphate. Reaction R05338. No gene is listed for this step.
2. D-arabino-Hex-3-ulose 6-phosphate <=> D-Fructose 6-phosphate. Reaction R05339. No gene is listed for this step.
3. D-Fructose 6-phosphate => D-Fructose 1,6-bisphosphate. ATP + D-Fructose 6-phosphate <=> ADP + D-Fructose 1,6-bisphosphate (R00756, EC 2.7.1.11). Catalysed by ATP-dependent phosphofructokinase / diphosphate-dependent phosphofructokinase: P0S91_04300.
4. D-Fructose 1,6-bisphosphate <=> D-Glyceraldehyde 3-phosphate. D-Fructose 1,6-bisphosphate <=> Glycerone phosphate + D-Glyceraldehyde 3-phosphate (R01068, EC 4.1.2.13). Catalysed by fructose-bisphosphate aldolase, class I: P0S91_25770, P0S91_06525; fructose-bisphosphate aldolase, class II: fba (P0S91_18220); fructose-bisphosphate aldolase, class I: P0S91_03135.

Further reactions
- 2-Dehydro-3-deoxy-6-phospho-D-gluconate <=> D-Glyceraldehyde 3-phosphate + Pyruvate (R05605, EC 4.1.2.14). Catalysed by 2-dehydro-3-deoxyphosphogluconate aldolase / (4S)-4-hydroxy-2-oxoglutarate aldolase: P0S91_12880.
- D-Ribose 5-phosphate <=> 5-Phospho-alpha-D-ribose 1-diphosphate. ATP + D-Ribose 5-phosphate <=> AMP + 5-Phospho-alpha-D-ribose 1-diphosphate (R01049, EC 2.7.6.1). Catalysed by ribose-phosphate pyrophosphokinase: P0S91_25315.
- D-Xylulose 5-phosphate => D-Glyceraldehyde 3-phosphate. D-Xylulose 5-phosphate + Orthophosphate <=> Acetyl phosphate + D-Glyceraldehyde 3-phosphate + H2O (R01621, EC 4.1.2.9). Catalysed by xylulose-5-phosphate/fructose-6-phosphate phosphoketolase: P0S91_23080.
- D-Fructose 6-phosphate <=> D-Fructose 1,6-bisphosphate. Diphosphate + D-Fructose 6-phosphate <=> Orthophosphate + D-Fructose 1,6-bisphosphate (R00764, EC 2.7.1.90). Catalysed by ATP-dependent phosphofructokinase / diphosphate-dependent phosphofructokinase: P0S91_04300.
- D-Fructose 1,6-bisphosphate => D-Fructose 6-phosphate. D-Fructose 1,6-bisphosphate + H2O <=> D-Fructose 6-phosphate + Orthophosphate (R00762, EC 3.1.3.11). Catalysed by fructose-1,6-bisphosphatase I: fbp (P0S91_18265); fructose-1,6-bisphosphatase II / sedoheptulose-1,7-bisphosphatase: glpX (P0S91_00610).
- alpha-D-Glucose 6-phosphate <=> beta-D-Fructose 6-phosphate (R02740, EC 5.3.1.9). Catalysed by glucose-6-phosphate isomerase: P0S91_12360.
- D-Gluconic acid => 6-Phospho-D-gluconate. ATP + D-Gluconic acid <=> ADP + 6-Phospho-D-gluconate (R01737, EC 2.7.1.12). Catalysed by gluconokinase: gntK (P0S91_03705).
- D-Ribose <=> D-Ribose 5-phosphate. ATP + D-Ribose <=> ADP + D-Ribose 5-phosphate (R01051, EC 2.7.1.15). Catalysed by ribokinase: rbsK (P0S91_22875).
- beta-D-Glucose <=> D-Glucono-1,5-lactone. beta-D-Glucose + NAD+ <=> D-Glucono-1,5-lactone + NADH + H+ (R01520, EC 1.1.1.47). Catalysed by glucose 1-dehydrogenase: P0S91_07410.
- beta-D-Glucose <=> D-Glucono-1,5-lactone. beta-D-Glucose + NADP+ <=> D-Glucono-1,5-lactone + NADPH + H+ (R01521, EC 1.1.1.47). Catalysed by glucose 1-dehydrogenase: P0S91_07410.
- 2-Deoxy-D-ribose 5-phosphate <=> D-Glyceraldehyde 3-phosphate. 2-Deoxy-D-ribose 5-phosphate <=> D-Glyceraldehyde 3-phosphate + Acetaldehyde (R01066, EC 4.1.2.4). Catalysed by deoxyribose-phosphate aldolase: deoC (P0S91_19020).
- Deoxyribose <=> 2-Deoxy-D-ribose 5-phosphate. 2-Deoxy-D-ribose 5-phosphate + ADP <=> Deoxyribose + ATP (R02750, EC 2.7.1.15). Catalysed by ribokinase: rbsK.

Compounds on the reference map, across all species
Pyruvate; D-Glucose; D-Fructose 6-phosphate; D-Ribose 5-phosphate; D-Glyceraldehyde 3-phosphate; 5-Phospho-alpha-D-ribose 1-diphosphate; D-Ribose; 3-Phospho-D-glycerate; D-Glucono-1,5-lactone; D-Ribulose 5-phosphate; 2-Dehydro-3-deoxy-D-gluconate; beta-D-Glucose; D-Xylulose 5-phosphate; D-Gluconic acid; D-Glycerate; D-Erythrose 4-phosphate; 6-Phospho-D-gluconate; D-Fructose 1,6-bisphosphate; D-Glyceraldehyde; alpha-D-Ribose 1-phosphate; 2-Phospho-D-glycerate; alpha-D-Glucose 6-phosphate; 2-Deoxy-D-ribose 1-phosphate; 2-Deoxy-D-ribose 5-phosphate; D-Ribose 1,5-bisphosphate; beta-D-Glucose 6-phosphate; D-Ribulose 1,5-bisphosphate; 6-Phospho-2-dehydro-D-gluconate; D-Glucono-1,5-lactone 6-phosphate; Deoxyribose; Sedoheptulose; 2-Amino-2-deoxy-D-gluconate; 2-Dehydro-3-deoxy-6-phospho-D-gluconate; Sedoheptulose 7-phosphate; D-arabino-Hex-3-ulose 6-phosphate; 2-Keto-D-gluconic acid; D-Glucosaminate-6-phosphate

Modules complete in this genome
- Pentose phosphate pathway (Pentose phosphate cycle) (M00004)
- PRPP biosynthesis, ribose-5P => PRPP (M00005)
- Pentose phosphate pathway, oxidative phase, glucose-6P => ribulose-5P (M00006)
- Pentose phosphate pathway, non-oxidative phase, fructose-6P => ribose-5P (M00007)

Related pathways
- Glycolysis / Gluconeogenesis; Pentose and glucuronate interconversions; Galactose metabolism; Purine metabolism; Pyrimidine metabolism; Histidine metabolism; Glyoxylate and dicarboxylate metabolism; Vitamin B6 metabolism
